MapMan bin: Protein translocation > plasmodesmata intercellular trafficking > regulatory protein (MPB2C)
Species: Amborella trichopoda
Database: MapMan bin assignment (PLAZA 5.0)
Identifier: 23.6.2
Parent bin: Protein translocation > plasmodesmata intercellular trafficking

Genes assigned to this bin (1):
- ATR0691G224
